A KEGG organism pathway
Organism: Uloborus diversus (Eukaryotes > Animals > other Arthropods > Chelicerates)
Derived from the reference map by orthology, which does not show that the pathway is active here.
Only part of this genome's gene assignments is listed here.

Genes:
* Dhfr (129232477): dihydrofolate reductase-like [K00287; EC 1.5.1.3]
* pug (129227821): uncharacterized protein LOC129227821 [K00288; EC 1.5.1.5, 3.5.4.9, 6.3.4.3]
* 129225264: betaine--homocysteine S-methyltransferase 1-like [K00544; EC 2.1.1.5]
* 129225719: uncharacterized protein LOC129225719 [K00547; EC 2.1.1.10]
* 129224598: thymidylate synthase-like [K00560; EC 2.1.1.45]
* 129219462: serine hydroxymethyltransferase, mitochondrial-like [K00600; EC 2.1.2.1]
* 129227349: LOW QUALITY PROTEIN: serine hydroxymethyltransferase-like [K00600; EC 2.1.2.1]
* 129232318: serine hydroxymethyltransferase-like [K00600; EC 2.1.2.1]
* 129220224: folylpolyglutamate synthase, mitochondrial-like [K01930; EC 6.3.2.17]
* 129220496: 5-formyltetrahydrofolate cyclo-ligase-like [K01934; EC 6.3.3.2]
* 129227843: 5-formyltetrahydrofolate cyclo-ligase-like isoform X1 [K01934; EC 6.3.3.2]
* 129218466: multidrug resistance-associated protein 1-like [K05665; EC 7.6.2.3]
* 129218467: multidrug resistance-associated protein 1-like [K05665; EC 7.6.2.3]
* 129221055: LOW QUALITY PROTEIN: ATP-binding cassette sub-family C member 3-like [K05665; EC 7.6.2.3]
* 129222047: multidrug resistance-associated protein 1-like [K05665; EC 7.6.2.3]
* 129225927: multidrug resistance-associated protein 1-like [K05665; EC 7.6.2.3]
* 129231112: multidrug resistance-associated protein 1-like [K05665; EC 7.6.2.3]
* 129233427: multidrug resistance-associated protein 1-like [K05665; EC 7.6.2.3]
* 129235269: ATP-binding cassette, subfamily C (CFTR/MRP), member 5 [K05668]
* 129233451: ATP-binding cassette, subfamily C (CFTR/MRP), member 4 [K05673]
* E23 (129228220): uncharacterized protein LOC129228220 [K05681]
* 129227654: folate receptor [K13649]

Name of this pathway: Folate transport and metabolism - Uloborus diversus
KEGG pathway udv04981
Class: Organismal Systems > Digestive system
